# Mismatch repair - Nanoarchaeum equitans
KEGG pathway neq03430
Organism: Nanoarchaeum equitans (Prokaryotes > Archaea > Nanobdellota > Nanoarchaeum)
Projected from a reference pathway through KEGG orthologs, so not all of it need apply to this organism.
Class: Genetic Information Processing > Replication and repair

Genes:
  NEQ104: NEQ104 [K07462; EC 3.1.-.-]
  NEQ118: NEQ118 [K07462; EC 3.1.-.-]
  NEQ537: NEQ537 [K04802]
  NEQ509: NEQ509 [K10747; EC 6.5.1.1, 6.5.1.6, 6.5.1.7]
